Glutamine biosynthesis in Halococcus dombrowskii H4

Genome GCF_022870485.1 (Euryarchaeota); 5 of 6 orthologous groups present.

- GdhA, Glutamate dehydrogenase (COG0334; EC 1.4.1.2;EC 1.4.1.4): MUK72_RS05725 (WP_244704712.1, 432 aa), MUK72_RS12265 (WP_244701222.1, 417 aa), MUK72_RS12275 (WP_004055442.1, 426 aa), MUK72_RS16550 (WP_244706332.1, 432 aa)
  L-glutamate + NAD(+) + H2O = 2-oxoglutarate + NH4(+) + NADH + H(+); L-glutamate + NADP(+) + H2O = 2-oxoglutarate + NH4(+) + NADPH + H(+)
- GlnA, Glutamine synthetase (COG0174; EC 6.3.1.2): MUK72_RS04670 (WP_004051225.1, 456 aa)
  L-glutamate + NH4(+) + ATP = L-glutamine + ADP + phosphate + H(+)
- GltB1, Glutamate synthase domain 1 (COG0067; EC 1.4.1.13): MUK72_RS07660 (WP_244705296.1, 1489 aa)
  2 L-glutamate + NADP(+) = L-glutamine + 2-oxoglutarate + NADPH + H(+)
- GltB2, Glutamate synthase domain 2 (COG0069; EC 1.4.1.13): MUK72_RS07660 (WP_244705296.1, 1489 aa)
  2 L-glutamate + NADP(+) = L-glutamine + 2-oxoglutarate + NADPH + H(+)
- GltB3, Glutamate synthase domain 3 (COG0070; EC 1.4.1.13): MUK72_RS07660 (WP_244705296.1, 1489 aa)
  2 L-glutamate + NADP(+) = L-glutamine + 2-oxoglutarate + NADPH + H(+)
Not found in this genome: GltD (COG0493)
